Organism: Lotus japonicus
Source: MapMan bin assignment (MapMan store resource 543)

Subunit alpha (1):
lotjagi2g1v0236300

Subunit beta (1):
lotjagi2g1v0251300

MapMan bin: Redox homeostasis > thiol-based redox regulation > thioredoxin reductase activities > ferredoxin-dependent thioredoxin reductase (FTR) complex
Identifier: 10.4.1.2
Parent bin: Redox homeostasis > thiol-based redox regulation > thioredoxin reductase activities
Child terms with annotated genes: Redox homeostasis > thiol-based redox regulation > thioredoxin reductase activities > ferredoxin-dependent thioredoxin reductase (FTR) complex > subunit alpha (1); Redox homeostasis > thiol-based redox regulation > thioredoxin reductase activities > ferredoxin-dependent thioredoxin reductase (FTR) complex > subunit beta (1)
